Organism: Natronorubrum daqingense. Proteins placed by automatic annotation (unreviewed entries).

Sub-pathway: AMP from ADP
Step 1 of 1: adenylate kinase (EC 2.7.4.3). Genes: adk (SAMN05421809_2421, A0A1N7E313)
  AMP + ATP = 2 ADP [RHEA:12973]

Pathway: AMP biosynthesis via salvage pathway (purine metabolism) in Natronorubrum daqingense.
